# Protein homeostasis > protein quality control > smallHsp holdase chaperone activities > class-C-II protein

Organism: Marchantia polymorpha
Source: MapMan bin assignment (PLAZA 5.0)

Genes assigned to this bin (10):
Mapoly0010s0145 Mapoly0045s0083 Mapoly0022s0113 Mapoly0045s0028 Mapoly0010s0142 Mapoly0010s0143 Mapoly0038s0070 Mapoly0010s0141 Mapoly0045s0084 Mapoly0010s0144

Identifier: 19.1.8.2
Parent bin: Protein homeostasis > protein quality control > smallHsp holdase chaperone activities
